Tyrosine metabolism - Pyrobaculum islandicum
KEGG pathway pis00350
Organism: Pyrobaculum islandicum (Prokaryotes > Archaea > Thermoproteota > Pyrobaculum)
The steps and any description are KEGG's general ones. This genome's genes are matched to them by orthology.
Class: Metabolism > Amino acid metabolism

[Reactions]
  L-Tyrosine <=> 3-(4-Hydroxyphenyl)pyruvate. L-Tyrosine + 2-Oxoglutarate <=> 3-(4-Hydroxyphenyl)pyruvate + L-Glutamate (R00734, EC 2.6.1.1, 2.6.1.9). Catalysed by aspartate aminotransferase: Pisl_0770, Pisl_1791; histidinol-phosphate aminotransferase: Pisl_1168, Pisl_1212.
  3,4-Dihydroxyphenylethyleneglycol <=> 3,4-Dihydroxymandelaldehyde. 3,4-Dihydroxyphenylethyleneglycol + NAD+ <=> 3,4-Dihydroxymandelaldehyde + NADH + H+ (R04880, EC 1.1.1.1). Catalysed by alcohol dehydrogenase, propanol-preferring: Pisl_0338.

[Compounds on the reference map, across all species]
Pyruvate; Succinate; L-Tyrosine; Fumarate; Phenol; Acetoacetate; Succinate semialdehyde; 3,4-Dihydroxy-L-phenylalanine; Tyramine; Hydroquinone; Homogentisate; L-Noradrenaline; 2,5-Dihydroxybenzoate; 4-Hydroxyphenylacetate; L-Adrenaline; 4-Coumarate; Dopaquinone; 4-Maleylacetoacetate; 3,5-Diiodo-L-tyrosine; 4-Fumarylacetoacetate; 3,4-Dihydroxyphenylacetate; 3-(4-Hydroxyphenyl)pyruvate; Maleic acid; L-Dopachrome; Thyroxine; Rosmarinate; Maleylpyruvate; N-Methyltyramine; Triiodothyronine; 3-Fumarylpyruvate; 3-Iodo-L-tyrosine; 2-Oxohept-3-enedioate; 4-Chlorophenylacetate; Dopamine; 4-Hydroxyphenylacetaldehyde; (R)-3-(4-Hydroxyphenyl)lactate; 3,4-Dihydroxyphenylacetaldehyde; 3-(3,4-Dihydroxyphenyl)pyruvate; 5-Carboxy-2-oxohept-3-enedioate; 5,6-Dihydroxyindole-2-carboxylate; 5-Carboxymethyl-2-hydroxymuconate; 3-Amino-3-(4-hydroxyphenyl)propanoate; 2-Hydroxy-5-carboxymethylmuconate semialdehyde; 4-(L-Alanin-3-yl)-2-hydroxy-cis,cis-muconate 6-semialdehyde; 5-(L-Alanin-3-yl)-2-hydroxy-cis,cis-muconate 6-semialdehyde; 4-Hydroxyphenylacetyl-CoA; 2-Hydroxy-3-(4-hydroxyphenyl)propenoate; 3,4-Dihydroxyphenylethyleneglycol; 3,4-Dihydroxymandelaldehyde; 5,6-Dihydroxyindole; Indole-5,6-quinone; 3,4-Dihydroxymandelate; 3-Methoxy-4-hydroxyphenylacetaldehyde; Homovanillate; 3-Methoxy-4-hydroxyphenylglycolaldehyde; 3-Methoxy-4-hydroxymandelate; Gentisate aldehyde; 3-Methoxytyramine; L-Metanephrine; L-Normetanephrine; 3-Hydroxyphenylacetate; 3-Methoxy-4-hydroxyphenylethyleneglycol; 4-Hydroxyphenylacetylglutamic acid; p-Hydroxyphenylacetylglycine; 2-Hydroxyhepta-2,4-dienedioate; 2-Carboxy-2,3-dihydro-5,6-dihydroxyindole; 4-Hydroxyphenylethanol; Salidroside; Stizolobate; Stizolobinate; Hordenine; 2,4-Dihydroxyhept-2-enedioate; 3,4-Dihydroxyphenylpropanoate; Cysteinyldopa; Phaeomelanin; Eumelanin; 5,6-Indolequinone-2-carboxylic acid; (R)-3-(3,4-Dihydroxyphenyl)lactate; Atromentin

[Related pathways]
  Citrate cycle (TCA cycle); Phenylalanine metabolism; Phenylalanine, tyrosine and tryptophan biosynthesis; Pyruvate metabolism; Butanoate metabolism
